Organism: Setaria viridis
Source: MapMan bin assignment (PLAZA 5.0)

Genes assigned to this bin (2):
- LOC117863914 (probable UDP-3-O-acyl-N-acetylglucosamine deacetylase 1, mitochondrial)
- LOC117840294 (probable UDP-3-O-acyl-N-acetylglucosamine deacetylase 1, mitochondrial)

MapMan bin: Lipid metabolism > lipid A biosynthesis > UDP-3-O-acyl N-acetylglucosamine deacetylase (LpxC)
Identifier: 5.6.2
Parent bin: Lipid metabolism > lipid A biosynthesis
